One subsystem of EMBL GEMs Cetobacterium ceti ATCC 700028, a genome-scale metabolic model of Cetobacterium ceti ATCC 700028: 61 reactions and 54 genes.
The model file names no subsystems; reactions are grouped by the subsystem or pathway that their identifiers have in BiGG, VMH, KEGG or MetaCyc, so a group may be only a fragment of its pathway.

1. Arabinose-5-phosphate isomerase, EC 5.3.1.13
   D-Ribulose 5-phosphate <=> D-Arabinose 5-phosphate  (cytosol)
   Genes: WP_078694131.1

2. N-Acetylneuraminate lyase, EC 4.1.3.3
   N-Acetylneuraminate => N-Acetyl-D-mannosamine + Pyruvate  (cytosol)
   Genes: WP_078693965.1

3. N-acetyl-D-mannosamine kinase, EC 2.7.1.60
   N-Acetyl-D-mannosamine + ATP => N-Acetyl-D-mannosamine 6-phosphate + ADP + H+  (cytosol)
   Genes: WP_078692797.1

4. N-acetylmannosamine 6-phosphate epimerase, EC 5.1.3.9
   N-Acetyl-D-mannosamine 6-phosphate <=> N-Acetyl-D-glucosamine 6-phosphate  (cytosol)
   Genes: WP_078693977.1

5. N-acetylglucosamine-6-phosphate deacetylase, EC 3.5.1.25
   N-Acetyl-D-glucosamine 6-phosphate + H2O => Acetate + D-Glucosamine 6-phosphate  (cytosol)
   Genes: WP_078693733.1

6. Glucosamine-6-phosphate deaminase, EC 3.5.99.6
   D-Glucosamine 6-phosphate + H2O => D-Fructose 6-phosphate + Ammonium  (cytosol)
   Genes: WP_078693440.1 or WP_078693732.1

7. D-fructose 6-phosphate phosphatase
   D-Fructose 6-phosphate + H2O => D-Fructose + Phosphate  (cytosol)
   Genes: WP_078694461.1

8. Hexokinase (D-fructose:ATP), EC 2.7.1.4
   ATP + D-Fructose => ADP + D-Fructose 6-phosphate + H+  (cytosol)
   Genes: WP_078693398.1

9. Mannose-6-phosphate isomerase, EC 5.3.1.8
   D-Mannose 6-phosphate <=> D-Fructose 6-phosphate  (cytosol)
   Genes: WP_078693559.1 or WP_078694032.1

10. Alcohol dehydrogenase (methanol), EC 1.1.1.244
   Methanol + NAD+ <=> Formaldehyde + H+ + NADH  (cytosol)

11. Alcohol dehydrogenase (glycerol), EC 1.1.1.72
   D-Glyceraldehyde + H+ + NADH <=> Glycerol + NAD+  (cytosol)
   Genes: WP_078693390.1

12. Glycerol dehydrogenase, EC 1.1.1.6
   Glycerol + NAD+ => Dihydroxyacetone + H+ + NADH  (cytosol)
   Genes: WP_078694048.1

13. Glycerol kinase, EC 2.7.1.30
   ATP + Glycerol => ADP + Glycerol 3-phosphate + H+  (cytosol)
   Genes: WP_078693321.1

14. Glycerol-3-phosphate dehydrogenase (NADP), EC 1.1.1.94
   Glycerol 3-phosphate + NADP+ <=> Dihydroxyacetone phosphate + H+ + NADPH  (cytosol)
   Genes: WP_078692756.1

15. L-fuculose 1-phosphate aldolase, EC 4.1.2.17
   L-Fuculose 1-phosphate <=> Dihydroxyacetone phosphate + L-Lactaldehyde  (cytosol)
   Genes: WP_078693715.1

16. Tagatose-bisphosphate aldolase, EC 4.1.2.40
   D-Tagatose 1,6-biphosphate <=> Dihydroxyacetone phosphate + Glyceraldehyde 3-phosphate  (cytosol)

17. Lactaldehyde dehydrogenase, EC 1.2.1.22
   H2O + L-Lactaldehyde + NAD+ => 2 H+ + L-Lactate + NADH  (cytosol)
   Genes: WP_078693053.1

18. Lacaldehyde reductase (S-propane-1,2-diol forming), EC 1.1.1.77
   H+ + L-Lactaldehyde + NADH <=> (S)-Propane-1,2-diol + NAD+  (cytosol)
   Genes: WP_078693427.1 or WP_078693712.1 or WP_078693797.1

19. Glycerol-3-phosphatase, EC 3.1.3.21
   Glycerol 3-phosphate + H2O => Glycerol + Phosphate  (cytosol)
   Genes: WP_078694461.1

20. Alcohol dehydrogenase (butanol), EC 1.1.1, 1.1.1.-
   NAD+ + Butanol <=> Butanal + H+ + NADH  (cytosol)
   Genes: WP_078693053.1 or WP_078693390.1

21. Allantoate amidohydrolase, EC 3.5.3.9
   Allantoate + 2 H+ + 2 H2O => CO2 + 2 Ammonium + (-)-Ureidoglycolate  (cytosol)

22. L-fucose isomerase, EC 5.3.1.3
   D Arabinose <=> D-Ribulose  (cytosol)
   Genes: WP_078693276.1 or WP_078693711.1

23. 6-phospho-beta-glucosidase
   H2O + 6pgg c => D-Glucose 6-phosphate + D-Glucose  (cytosol)

24. Phosphoglucomutase, EC 5.4.2.5
   D-Glucose 1-phosphate <=> D-Glucose 6-phosphate  (cytosol)
   Genes: WP_078693236.1 or WP_078694546.1

25. 3,5-cyclic-nucleotide phosphodiesterase
   H2O + Cyclic diguanosine monophosphate => H+ + 5-Phosphoguanylyl(3->5)guanosine  (cytosol)
   Genes: WP_078693357.1 or WP_078693403.1 or WP_078693764.1 or WP_078693831.1 or WP_078693913.1 or WP_078693971.1

26. 2-dehydro-3-deoxygluconokinase, EC 2.7.1.45
   2-Dehydro-3-deoxy-D-gluconate + ATP => 2-Dehydro-3-deoxy-D-gluconate 6-phosphate + ADP + H+  (cytosol)
   Genes: WP_078694322.1

27. Deoxyribokinase, EC 2.7.1.15
   ATP + Deoxyribose => 2-Deoxy-D-ribose 5-phosphate + ADP + H+  (cytosol)
   Genes: WP_078692711.1

28. Deoxyribose-phosphate aldolase, EC 4.1.2.4
   2-Deoxy-D-ribose 5-phosphate => Acetaldehyde + Glyceraldehyde 3-phosphate  (cytosol)
   Genes: WP_078693795.1

29. Aldehyde dehydrogenase (acetaldehyde, NAD), EC 1.2.1.5
   Acetaldehyde + H2O + NAD+ => Acetate + 2 H+ + NADH  (cytosol)
   Genes: WP_078693427.1

30. Phosphopentomutase 2 (deoxyribose), EC 5.4.2.7
   2-Deoxy-D-ribose 1-phosphate <=> 2-Deoxy-D-ribose 5-phosphate  (cytosol)
   Genes: WP_078693214.1

31. L-fucose isomerase, EC 5.3.1.3
   L-Fucose <=> L-fuculose  (cytosol)
   Genes: WP_078693711.1

32. L-fuculokinase, EC 2.7.1.51
   ATP + L-fuculose => ADP + L-Fuculose 1-phosphate + H+  (cytosol)

33. Fructose-1-phosphate kinase, EC 2.7.1.56
   ATP + D-Fructose 1-phosphate => ADP + D-Fructose 1,6-bisphosphate + H+  (cytosol)
   Genes: WP_078693815.1

34. Galactitol-1-phosphate dehydrogenase, EC 1.1.1.251, 1.1.1.
   Galactitol 1-phosphate + NAD+ <=> H+ + NADH + D-Tagatose 6-phosphate  (cytosol)

35. Phosphofructokinase, EC 2.7.1.56
   ATP + D-Tagatose 6-phosphate => ADP + H+ + D-Tagatose 1,6-biphosphate  (cytosol)
   Genes: WP_078693121.1 or WP_078693291.1

36. Ketoinositol reductase
   Myo-Inositol + NADP+ <=> H+ + NADPH + 2-Inosose  (cytosol)

37. B-galactosidase, EC 3.2.1.23
   H2O + Lactose => D-Galactose + D-Glucose  (cytosol)
   Genes: WP_078693721.1

38. Galactokinase, EC 2.7.1.6
   ATP + D-Galactose <=> ADP + Alpha-D-Galactose 1-phosphate + H+  (cytosol)
   Genes: WP_078693908.1

39. B-galactosidase, EC 3.2.1.23
   H2O + Lactose => D-Galactose + D-Glucose  (periplasm)

40. Maltose trehalose isomerase, EC 5.4.99.16
   Trehalose <=> Maltose  (cytosol)

41. Amylomaltase (maltotriose), EC 2.4.1.25
   Maltose + Maltotriose => D-Glucose + Maltotetraose  (cytosol)
   Genes: WP_078693358.1

42. Amylomaltase (maltotetraose), EC 2.4.1.25
   Maltose + Maltotetraose => D-Glucose + Maltopentaose  (cytosol)
   Genes: WP_078693358.1

43. Amylomaltase (maltopentaose), EC 2.4.1.25
   Maltose + Maltopentaose => D-Glucose + Maltohexaose  (cytosol)
   Genes: WP_078693358.1

44. Amylomaltase (maltohexaose), EC 2.4.1.25
   Maltose + Maltohexaose => D-Glucose + Maltoheptaose  (cytosol)
   Genes: WP_078693358.1

45. Maltodextrin glucosidase (maltoheptaose), EC 3.2.1.20
   H2O + Maltoheptaose => D-Glucose + Maltohexaose  (cytosol)

46. Maltodextrin phosphorylase (maltohexaose), EC 2.4.1.1
   Maltohexaose + Phosphate <=> D-Glucose 1-phosphate + Maltopentaose  (cytosol)

47. Maltodextrin phosphorylase (maltopentaose), EC 2.4.1.1
   Maltopentaose + Phosphate <=> D-Glucose 1-phosphate + Maltotetraose  (cytosol)

48. Maltodextrin glucosidase (maltotetraose)
   H2O + Maltotetraose => D-Glucose + Maltotriose  (cytosol)

49. 2-Oxobutanoate formate lyase, EC 2.3.1.54
   2-Oxobutanoate + CoA => Formate + Propanoyl-CoA  (cytosol)
   Genes: WP_078694445.1 or (WP_078694059.1 and WP_078694060.1) or (WP_078694445.1 and WP_078694446.1)

50. Phosphate acetyltransferase, EC 2.3.1.8
   Phosphate + Propanoyl-CoA => CoA + Propanoyl phosphate  (cytosol)
   Genes: WP_078693068.1

51. Propionate kinase, EC 2.7.2.15
   ADP + Propanoyl phosphate <=> ATP + Propionate (n-C3:0)  (cytosol)
   Genes: WP_078693067.1

52. Acetate-CoA ligase (ADP-forming), EC 6.2.1.13
   ATP + CoA + Propionate (n-C3:0) => ADP + Phosphate + Propanoyl-CoA  (cytosol)

53. Phosphomannomutase, EC 5.4.2.8
   D-Mannose 1-phosphate <=> D-Mannose 6-phosphate  (cytosol)
   Genes: WP_078692642.1

54. Mannose 6-phosphate phosphatase
   H2O + D-Mannose 6-phosphate => D-Mannose + Phosphate  (cytosol)
   Genes: WP_078694461.1

55. Hexokinase (D-mannose:ATP), EC 2.7.1.7
   ATP + D-Mannose => ADP + H+ + D-Mannose 6-phosphate  (cytosol)

56. Phosphopentomutase, EC 5.4.2, 5.4.2.2, 5.4.2.7
   Alpha-D-Ribose 1-phosphate <=> Alpha-D-Ribose 5-phosphate  (cytosol)
   Genes: WP_078693214.1

57. Ribose 5-phosphate phosphatase
   H2O + Alpha-D-Ribose 5-phosphate => Phosphate + D-Ribose  (cytosol)
   Genes: WP_078694461.1

58. Ribokinase, EC 2.7.1.15
   ATP + D-Ribose => ADP + H+ + Alpha-D-Ribose 5-phosphate  (cytosol)
   Genes: WP_078692711.1 or WP_078693263.1 or WP_078694826.1

59. Ribose 5-phosphate phosphatase
   H2O + Alpha-D-Ribose 5-phosphate => Phosphate + D-Ribose  (periplasm)
   Genes: WP_078694376.1

60. UDPglucose 4-epimerase, EC 5.1.3.2
   UDPglucose <=> UDPgalactose  (cytosol)
   Genes: WP_078693459.1 or WP_078693462.1 or WP_078693474.1 or WP_078694565.1

61. 3-methyl-2-oxobutanoate dehydrogenase (ferredoxin)
   3-Methyl-2-oxobutanoate + CoA + Ferredoxin (oxidized form 4:2) <=> CO2 + H+ + Isobutyryl-CoA + Ferredoxin (reduced form 4:2)  (cytosol)

Subsystem: Alternate Carbon Metabolism